L-arabinose degradation via L-ribulose in Moorella mulderi DSM 14980

Class: Carbohydrate degradation. Proteins placed by automatic annotation (unreviewed entries).

Sub-pathway: D-xylulose 5-phosphate from L-arabinose (bacterial route)
Step 2 of 3: ribulokinase (EC 2.7.1.16). Genes: araB (MOMUL_17460, A0A151AX14)
  L-ribulose + ATP = L-ribulose 5-phosphate + ADP + H(+) [RHEA:22072]
  D-ribulose + ATP = D-ribulose 5-phosphate + ADP + H(+) [RHEA:17601]
